L-valine biosynthesis in Flagellimonas maritima

Class: Amino-acid biosynthesis. Proteins placed by automatic annotation (unreviewed entries).

Sub-pathway: L-valine from pyruvate
Step 1 of 4: acetolactate synthase (EC 2.2.1.6). Genes: ilvH (HME9304_03294, A0A2Z4LWR1), ilvB (HME9304_03295, A0A2Z4LX21)
  2 pyruvate + H(+) = (2S)-2-acetolactate + CO2 [RHEA:25249]
Step 2 of 4: ketol-acid reductoisomerase (NADP(+)) (EC 1.1.1.86); ketol-acid reductoisomerase [NAD(P)(+)] (EC 1.1.1.383). Genes: ilvC (HME9304_03293, A0A2Z4LWE3)
  (2R)-2,3-dihydroxy-3-methylbutanoate + NADP(+) = (2S)-2-acetolactate + NADPH + H(+) [RHEA:22068]
  (2R,3R)-2,3-dihydroxy-3-methylpentanoate + NADP(+) = (S)-2-ethyl-2-hydroxy-3-oxobutanoate + NADPH + H(+) [RHEA:13493]
Step 3 of 4: dihydroxy-acid dehydratase (EC 4.2.1.9). Genes: ilvD (HME9304_03296, A0A2Z4LXL0)
  (2R,3R)-2,3-dihydroxy-3-methylpentanoate = (S)-3-methyl-2-oxopentanoate + H2O [RHEA:27694]
  (2R)-2,3-dihydroxy-3-methylbutanoate = 3-methyl-2-oxobutanoate + H2O [RHEA:24809]
Step 4 of 4: branched-chain-amino-acid transaminase (EC 2.6.1.42). Genes: ilvE (HME9304_00455, A0A2Z4LQD9)
  L-isoleucine + 2-oxoglutarate = (S)-3-methyl-2-oxopentanoate + L-glutamate [RHEA:24801]
  L-valine + 2-oxoglutarate = 3-methyl-2-oxobutanoate + L-glutamate [RHEA:24813]
  L-leucine + 2-oxoglutarate = 4-methyl-2-oxopentanoate + L-glutamate [RHEA:18321]
